Pyruvate fermentation to lactate in Acetivibrio clariflavus DSM 19732

Class: Fermentation. Proteins placed by automatic annotation (unreviewed entries).

Sub-pathway: (S)-lactate from pyruvate
Step 1 of 1: L-lactate dehydrogenase (EC 1.1.1.27). Genes: ldh (Clocl_3325, G8LWW4), ldh (Clocl_1449, G8M1C3)
  (S)-lactate + NAD(+) = pyruvate + NADH + H(+) [RHEA:23444]
